Methylglyoxal Metabolism in Pseudobacteroides cellulosolvens ATCC 35603 DSM 2933
Subsystem of EMBL GEMs Pseudobacteroides cellulosolvens ATCC 35603 DSM 2933, a genome-scale metabolic model of Pseudobacteroides cellulosolvens ATCC 35603 DSM 2933. It holds 4 reactions and 6 genes.
The model file names no subsystems; reactions are grouped by the subsystem or pathway that their identifiers have in BiGG, VMH, KEGG or MetaCyc, so a group may be only a fragment of its pathway.

- Dihydroxyacetone phosphate -> Methylglyoxal + Phosphate in the cytosol. Methylglyoxal synthase (EC 4.2.3.3), encoded by WP_036938105.1 or WP_036941705.1 (can also be spontaneous).
- H+ + Methylglyoxal + NADPH -> Acetol + NADP+ in the cytosol. Aldose reductase (methylglyoxal) (EC 1.1.1.-), encoded by WP_036936199.1 or WP_036938098.1.
- Reduced glutathione + Methylglyoxal -> (R)-S-Lactoylglutathione in the cytosol. Lactoylglutathione lyase (EC 4.4.1.5), encoded by WP_036944864.1.
- H2O + (R)-S-Lactoylglutathione -> Reduced glutathione + H+ + D-Lactate in the cytosol. Hydroxyacylglutathione hydrolase (EC 3.1.2.6), encoded by WP_036939155.1.

Genes: WP_036936199.1, WP_036938098.1, WP_036939155.1, WP_036944864.1, WP_036938105.1, WP_036941705.1